MapMan bin: Chromatin organisation > nucleosome remodeling > SWI/SNF chromatin remodeling complexes > core modules > ATPase component SYD/BRM/MINU
Species: Cenchrus purpureus
Database: MapMan bin assignment (PLAZA 5.0)
Identifier: 12.4.1.1.1
Parent bin: Chromatin organisation > nucleosome remodeling > SWI/SNF chromatin remodeling complexes > core modules

Genes assigned to this bin (9):
- GWHGAORA004357
- GWHGAORA004579
- GWHGAORA007929
- GWHGAORA007930
- GWHGAORA016628
- GWHGAORA039435
- GWHGAORA047836
- GWHGAORA047837
- GWHGAORA056610
